Pathway: Nitrogen metabolism - Symbiopectobacterium purcellii
KEGG pathway sym00910
Organism: Symbiopectobacterium purcellii (Prokaryotes > Bacteria > Enterobacteria > Symbiopectobacterium)
The steps and any description are KEGG's general ones. This genome's genes are matched to them by orthology.
Class: Metabolism > Energy metabolism

[Dissimilatory nitrate reduction, nitrate => ammonia (module M00530, partly present)]
Step 1: Nitrate => Nitrite. Nitrite + Acceptor + H2O <=> Nitrate + Reduced acceptor (R00798, EC 1.7.99.-). Catalysed by nitrate reductase / nitrite oxidoreductase, alpha subunit: K6K13_09330; nitrate reductase / nitrite oxidoreductase, beta subunit: narH (K6K13_09335); nitrate reductase gamma subunit: narI (K6K13_09345). Alternatively: Nitrate + Hydroquinone <=> Nitrite + Quinone + H2O (R09497, EC 1.7.5.1). Catalysed by nitrate reductase / nitrite oxidoreductase, alpha subunit: K6K13_09330; nitrate reductase / nitrite oxidoreductase, beta subunit: narH; nitrate reductase gamma subunit: narI.
Step 2: Nitrite => Ammonia. Reaction R00787 or R05712. No gene is listed for this step.

[Further reactions]
  Nitrogen => Ammonia. 16 ATP + Nitrogen + 8 Reduced ferredoxin + 8 H+ + 16 H2O <=> 16 Orthophosphate + 16 ADP + 8 Oxidized ferredoxin + 2 Ammonia + Hydrogen (R05185, EC 1.18.6.1). Catalysed by nitrogenase delta subunit: anfG (K6K13_16355); nitrogenase molybdenum-iron protein alpha chain: anfD (K6K13_16360); nitrogenase iron protein NifH: K6K13_16365; nitrogenase molybdenum-iron protein beta chain: anfK (K6K13_16350).
  Ammonia => L-Glutamine. ATP + L-Glutamate + Ammonia <=> ADP + Orthophosphate + L-Glutamine (R00253, EC 6.3.1.2). Catalysed by glutamine synthetase: glnA (K6K13_20990).
  L-Glutamate <=> Ammonia. L-Glutamate + NADP+ + H2O <=> 2-Oxoglutarate + Ammonia + NADPH + H+ (R00248, EC 1.4.1.13, 1.4.1.4). Catalysed by glutamate dehydrogenase (NADP+): gdhA (K6K13_20740); glutamate synthase (NADPH) large chain: gltB (K6K13_01385); glutamate synthase (NADPH) small chain: K6K13_01380.
  L-Glutamine => L-Glutamate. 2 L-Glutamate + NADP+ <=> L-Glutamine + 2-Oxoglutarate + NADPH + H+ (R00114, EC 1.4.1.13). Catalysed by glutamate synthase (NADPH) large chain: gltB; glutamate synthase (NADPH) small chain: K6K13_01380.
  CO2 => HCO3-. HCO3- + H+ <=> CO2 + H2O (R10092, EC 4.2.1.1). Catalysed by carbonic anhydrase: can (K6K13_15775), K6K13_06900.
  Hydroxylamine => Ammonia. Ammonia + NAD+ + H2O <=> Hydroxylamine + NADH + H+ (R00143, EC 1.7.99.1). Catalysed by hydroxylamine reductase: hcp (K6K13_08670).

[Other genes on the map]
  K6K13_09325: NarK family nitrate/nitrite MFS transporter [K02575]

[Modules complete in this genome]
  Nitrogen fixation, nitrogen => ammonia (M00175)
